Pathway: Pertussis - Neisseria brasiliensis
KEGG pathway nbl05133
Organism: Neisseria brasiliensis (Prokaryotes > Bacteria > Betaproteobacteria > Neisseria)
Derived from the reference map by orthology, which does not show that the pathway is active here.
Class: Human Diseases > Infectious disease: bacterial

Interactions and regulation (reference wiring, genes placed by orthology)
* Key: -> activation, -| inhibition, => induced expression, =| repressed expression, --- binding, -+- dissociation, ..> indirect effect, -/- lost interaction, ... state change.
* GJV52_02155 [fhaB]/GJV52_12645 [fhaB]/GJV52_12675 [fhaB] is linked to Glycolipid (relation type not given)

Genes
* GJV52_02155: filamentous hemagglutinin N-terminal domain-containing protein [K15125]
* GJV52_12645: hypothetical protein [K15125]
* GJV52_12675: filamentous hemagglutinin N-terminal domain-containing protein [K15125]
